Organism: Marchantia polymorpha
Source: MapMan bin assignment (PLAZA 5.0)

Genes assigned to this bin (1):
- Mapoly0005s0052

MapMan bin: Protein homeostasis > ubiquitin-proteasome system > 26S proteasome > 19S regulatory particle > non-ATPase components > regulatory component RPN6
Identifier: 19.2.5.2.2.5
Parent bin: Protein homeostasis > ubiquitin-proteasome system > 26S proteasome > 19S regulatory particle > non-ATPase components
